Thiamine diphosphate biosynthesis in Glycomyces paridis

Class: Cofactor biosynthesis. Proteins placed by automatic annotation (unreviewed entries).

Sub-pathway: 4-amino-2-methyl-5-diphosphomethylpyrimidine from 5-amino-1-(5-phospho-D-ribosyl)imidazole
Step 2 of 3: hydroxymethylpyrimidine kinase (EC 2.7.1.49); phosphooxymethylpyrimidine kinase (EC 2.7.4.7). Genes: thiD (E9998_11265, A0A4S8PEH0)
  4-amino-5-hydroxymethyl-2-methylpyrimidine + ATP = 4-amino-2-methyl-5-(phosphooxymethyl)pyrimidine + ADP + H(+) [RHEA:23096]
  4-amino-2-methyl-5-(phosphooxymethyl)pyrimidine + ATP = 4-amino-2-methyl-5-(diphosphooxymethyl)pyrimidine + ADP [RHEA:19893]

Sub-pathway: thiamine phosphate from 4-amino-2-methyl-5-diphosphomethylpyrimidine and 4-methyl-5-(2-phosphoethyl)-thiazole
Step 1 of 1: thiamine phosphate synthase (EC 2.5.1.3). Genes: thiE (E9998_11280, A0A4S8PE89)
  2-(2-carboxy-4-methylthiazol-5-yl)ethyl phosphate + 4-amino-2-methyl-5-(diphosphooxymethyl)pyrimidine + 2 H(+) = thiamine phosphate + CO2 + diphosphate [RHEA:47848]
  2-[(2R,5Z)-2-carboxy-4-methylthiazol-5(2H)-ylidene]ethyl phosphate + 4-amino-2-methyl-5-(diphosphooxymethyl)pyrimidine + 2 H(+) = thiamine phosphate + CO2 + diphosphate [RHEA:47844]
  4-methyl-5-(2-phosphooxyethyl)-thiazole + 4-amino-2-methyl-5-(diphosphooxymethyl)pyrimidine + H(+) = thiamine phosphate + diphosphate [RHEA:22328]

Sub-pathway: thiamine diphosphate from thiamine phosphate
Step 1 of 1: thiamine-phosphate kinase (EC 2.7.4.16). Genes: thiL (E9998_10920, A0A4S8PE26)
  thiamine phosphate + ATP = thiamine diphosphate + ADP [RHEA:15913]

Not placed at a step:
Member: glycine oxidase (EC 1.4.3.19). Genes: thiO (E9998_11275, A0A4V4HP64)
  glycine + O2 + H2O = glyoxylate + H2O2 + NH4(+) [RHEA:11532]
Member: phosphomethylpyrimidine synthase (EC 4.1.99.17). Genes: thiC (E9998_11260, A0A4S8PKA6)
  5-amino-1-(5-phospho-beta-D-ribosyl)imidazole + S-adenosyl-L-methionine = 4-amino-2-methyl-5-(phosphooxymethyl)pyrimidine + CO + 5'-deoxyadenosine + formate + L-methionine + 3 H(+) [RHEA:24840]
